Myo-inositol biosynthesis in Talaromyces islandicus

Class: Polyol metabolism. Proteins placed by automatic annotation (unreviewed entries).

Sub-pathway: myo-inositol from D-glucose 6-phosphate
Step 1 of 2: inositol-3-phosphate synthase (EC 5.5.1.4). Genes: PISL3812_03045 (A0A0U1LSC2)
  D-glucose 6-phosphate = 1D-myo-inositol 3-phosphate [RHEA:10716]
Step 2 of 2: inositol-phosphate phosphatase (EC 3.1.3.25). Genes: PISL3812_05758 (A0A0U1LZJ6), PISL3812_06582 (A0A0U1M3C4)
  a myo-inositol phosphate + H2O = myo-inositol + phosphate [RHEA:24056]
